A KEGG organism pathway
Organism: Entomospira nematocerorum (Prokaryotes > Bacteria > Spirochaetota > Entomospira)
Derived from the reference map by orthology, which does not show that the pathway is active here.
Only part of this genome's gene assignments is listed here.

Reactions
  Carbamoyl phosphate => L-Citrulline. Carbamoyl phosphate + L-Ornithine <=> Orthophosphate + L-Citrulline (R01398, EC 2.1.3.3). Catalysed by ornithine carbamoyltransferase: argF (PVA44_00550).

Name of this pathway: Arginine biosynthesis - Entomospira nematocerorum
KEGG pathway enem00220
Class: Metabolism > Amino acid metabolism
